LPS core biosynthesis in Phaeovulum vinaykumarii

Class: Bacterial outer membrane biogenesis. Proteins placed by automatic annotation (unreviewed entries).

Member: lipid IVA 3-deoxy-D-manno-octulosonic acid transferase (EC 2.4.99.12). Genes: SAMN05421795_101398 (A0A1N7JWD2), SAMN05421795_102380 (A0A1N7L098)
  lipid IVA (E. coli) + CMP-3-deoxy-beta-D-manno-octulosonate = alpha-Kdo-(2->6)-lipid IVA (E. coli) + CMP + H(+) [RHEA:28066]
